Uros
Organism: Rattus norvegicus (translated from human by orthology)
Evidence: text mining, prediction, high-throughput screens or automatic expansion of pathway diagrams; not curated as such by hand
Identifier: F7ET42

Text-mined or predicted regulation:
- Ppara (Peroxisome proliferator-activated receptor alpha) induces transcription of Uros [GEREDB; PMID 19289130]
- Transcription factors without a cited paper, each regulates transcription of Uros: A6HC66, Ets1, Hnf4a, Mitf, Tfap2c [PAZAR, DoRothEA confidence D]; Ep300, Nrf1 [ENCODE-proximal]; Nfic, Pou2f1 [RegNetwork, TRED, DoRothEA confidence D]; Rad21, Smc3 [ENCODE-distal]